# RNA processing > ribonuclease activities > RNA-dependent RNase P complex > component RPP25/POP6 or RPP20/POP7

Organism: Brachypodium distachyon
Source: MapMan bin assignment (PLAZA 5.0)

Genes assigned to this bin (5):
- LOC100838640 (cold and drought-regulated protein CORA)
- LOC100833329 (glycine-rich cell wall structural protein 1.0)
- LOC100825987 (cold and drought-regulated protein CORA)
- LOC100830556 (glycine-rich cell wall structural protein 1.8)
- LOC100824218 (uncharacterized LOC100824218)

Identifier: 16.6.3.6
Parent bin: RNA processing > ribonuclease activities > RNA-dependent RNase P complex
